Glutamate metabolism in Schleiferia thermophila str Yellowstone
Subsystem of EMBL GEMs Schleiferia thermophila str Yellowstone, a genome-scale metabolic model of Schleiferia thermophila str Yellowstone. It holds 5 reactions and 5 genes.
The model file names no subsystems; reactions are grouped by the subsystem or pathway that their identifiers have in BiGG, VMH, KEGG or MetaCyc, so a group may be only a fragment of its pathway.

reaction | equation | compartment | EC | gene rule | PMID
Glutaminase | L-Glutamine + H2O → L-Glutamate + Ammonium | periplasm | 6.3.5.5 | WP_084180137.1 | -
Glutamine synthetase | ATP + L-Glutamate + Ammonium → ADP + L-Glutamine + H+ + Phosphate | cytosol | 6.3.1.2 | WP_037359515.1 | -
Glutaminase | L-Glutamine + H2O → L-Glutamate + Ammonium | cytosol | 6.3.5.5 | WP_084180069.1 | -
Glutamate dehydrogenase  NAD | L-Glutamate + H2O + Nicotinamide adenine dinucleotide → 2-Oxoglutarate + H+ + Nicotinamide adenine dinucleotide - reduced + Ammonium | cytosol | 1.4.1.4 | WP_037359657.1 | -
Glutamate dehydrogenase (NADP) | L-Glutamate + H2O + Nicotinamide adenine dinucleotide phosphate ⇌ 2-Oxoglutarate + H+ + Nicotinamide adenine dinucleotide phosphate - reduced + Ammonium | cytosol | 1.4.1.4 | WP_037358421.1 or WP_037359657.1 | -